One CAZy family.
Mechanism: b-elimination
3D Structure Status: ( α / α ) 6 toroid + anti-parallel β-sheet

Activities (name, then the residues and bonds around the reacting bond, then the reactant):
EC 4.2.2.-: b-D-glucuronate ulvan lyase bDGlcpA 1,4 aLRhap_3S 1,4 bDGlcpA 1,4 aLRhap_3S
EC 4.2.2.-: a-L-iduronate ulvan lyase aLIdopA 1,4 aLRhap_3S 1,4 aLIdopA 1,4 aLRhap_3S
Characterized enzymes:
ulvan lyase (P10_PLnc; BN863_21990), EC 4.2.2.-, 4.2.2.- - Formosa agariphila KMM 3901; GenBank CDF79911.1; UniProt T2KNA3

Together, these records describe Polysaccharide Lyase family PL40.